N-Glycan biosynthesis - Oncorhynchus masou masou (cherry salmon)
KEGG pathway omm00510
Organism: Oncorhynchus masou masou (cherry salmon) (Eukaryotes > Animals > Fishes > other Teleostei)
Derived from the reference map by orthology, which does not show that the pathway is active here.
Class: Metabolism > Glycan biosynthesis and metabolism

N-glycan precursor biosynthesis (module M00055, complete in this genome):
1) Dolichyl phosphate => N-Acetyl-D-glucosaminyldiphosphodolichol. UDP-N-acetyl-alpha-D-glucosamine + Dolichyl phosphate <=> UMP + N-Acetyl-D-glucosaminyldiphosphodolichol (R05969, EC 2.7.8.15). Catalysed by UDP-N-acetylglucosamine--dolichyl-phosphate N-acetylglucosaminephosphotransferase: dpagt1 (135550188).
2) N-Acetyl-D-glucosaminyldiphosphodolichol => N,N'-Chitobiosyldiphosphodolichol. UDP-N-acetyl-D-glucosamine + N-Acetyl-D-glucosaminyldiphosphodolichol <=> UDP + N,N'-Chitobiosyldiphosphodolichol (R05970, EC 2.4.1.141). Catalysed by beta-1,4-N-acetylglucosaminyltransferase: 135526369, 135543862, zgc:92907 (135545866), alg13 (135550260); beta-1,4-N-acetylglucosaminyltransferase: alg14 (135518497).
3) N,N'-Chitobiosyldiphosphodolichol => (GlcNAc)2 (Man)1 (PP-Dol)1. GDP-D-mannose + N,N'-Chitobiosyldiphosphodolichol <=> GDP + G00003 (R05972, EC 2.4.1.142). Catalysed by beta-1,4-mannosyltransferase: alg1 (135529659).
4) (GlcNAc)2 (Man)1 (PP-Dol)1 => (GlcNAc)2 (Man)2 (PP-Dol)1. GDP-D-mannose + G00003 <=> GDP + G00004 (R05973, EC 2.4.1.132). Catalysed by alpha-1,3/alpha-1,6-mannosyltransferase: alg2 (135520796).
5) (GlcNAc)2 (Man)2 (PP-Dol)1 => (GlcNAc)2 (Man)3 (PP-Dol)1. GDP-D-mannose + G00004 <=> GDP + G00005 (R06238, EC 2.4.1.257). Catalysed by alpha-1,3/alpha-1,6-mannosyltransferase: alg2.
6) (GlcNAc)2 (Man)3 (PP-Dol)1 => (GlcNAc)2 (Man)4 (PP-Dol)1. G00005 + GDP-D-mannose <=> G10526 + GDP (R06127, EC 2.4.1.131). Catalysed by alpha-1,2-mannosyltransferase: 135519238, 135543603.
7) (GlcNAc)2 (Man)4 (PP-Dol)1 => (GlcNAc)2 (Man)5 (PP-Dol)1. G10526 + GDP-D-mannose <=> G00006 + GDP (R06128, EC 2.4.1.131). Catalysed by alpha-1,2-mannosyltransferase: 135519238, 135543603.
8) (GlcNAc)2 (Man)5 (PP-Dol)1 => (GlcNAc)2 (Man)6 (PP-Dol)1. Dolichyl phosphate D-mannose + G00006 <=> Dolichyl phosphate + G10595 (R06258, EC 2.4.1.258). Catalysed by alpha-1,3-mannosyltransferase: 135510311, 135535293, 135559053.
9) (GlcNAc)2 (Man)6 (PP-Dol)1 => (GlcNAc)2 (Man)7 (PP-Dol)1. Dolichyl phosphate D-mannose + G10595 <=> Dolichyl phosphate + G10596 (R06259, EC 2.4.1.259). Catalysed by alpha-1,2-mannosyltransferase: alg9 (135551085).
10) (GlcNAc)2 (Man)7 (PP-Dol)1 => (GlcNAc)2 (Man)8 (PP-Dol)1. Dolichyl phosphate D-mannose + G10596 <=> Dolichyl phosphate + G10597 (R06260, EC 2.4.1.260). Catalysed by alpha-1,6-mannosyltransferase: alg12 (135514698).
11) (GlcNAc)2 (Man)8 (PP-Dol)1 => (GlcNAc)2 (Man)9 (PP-Dol)1. Dolichyl phosphate D-mannose + G10597 <=> Dolichyl phosphate + G00007 (R06261, EC 2.4.1.261). Catalysed by alpha-1,2-mannosyltransferase: alg9.
12) From the substrate of step 1: Dolichyl phosphate => Dolichyl beta-D-glucosyl phosphate. UDP-glucose + Dolichyl phosphate <=> UDP + Dolichyl beta-D-glucosyl phosphate (R01005, EC 2.4.1.117). Catalysed by dolichyl-phosphate beta-glucosyltransferase: alg5 (135544026).
13) Dolichyl beta-D-glucosyl phosphate + (GlcNAc)2 (Man)9 (PP-Dol)1 => (Glc)1 (GlcNAc)2 (Man)9 (PP-Dol)1. Dolichyl D-glucosyl phosphate + G00007 <=> Dolichyl phosphate + G10598 (R06262, EC 2.4.1.267). Catalysed by alpha-1,3-glucosyltransferase: alg6 (135513169).
14) (Glc)1 (GlcNAc)2 (Man)9 (PP-Dol)1 => (Glc)2 (GlcNAc)2 (Man)9 (PP-Dol)1. Dolichyl D-glucosyl phosphate + G10598 <=> Dolichyl phosphate + G10599 (R06263, EC 2.4.1.265). Catalysed by alpha-1,3-glucosyltransferase: alg8 (135514611).
15) (Glc)2 (GlcNAc)2 (Man)9 (PP-Dol)1 => (Glc)3 (GlcNAc)2 (Man)9 (PP-Dol)1. Dolichyl D-glucosyl phosphate + G10599 <=> Dolichyl phosphate + G00008 (R06264, EC 2.4.1.256). Catalysed by alpha-1,2-glucosyltransferase: alg10 (135514711), 135516056.

N-glycan biosynthesis, complex type (module M00075, complete in this genome):
1) (GlcNAc)3 (Man)5 (Asn)1 => (GlcNAc)3 (Man)3 (Asn)1. G00013 + 2 H2O <=> G00014 + 2 alpha-D-Mannose (R05984, EC 3.2.1.114). Catalysed by alpha-mannosidase II: man2a1 (135517676), man2a2 (135524268), 135548195.
2) (GlcNAc)3 (Man)3 (Asn)1 => (GlcNAc)4 (Man)3 (Asn)1. UDP-N-acetyl-D-glucosamine + G00014 <=> UDP + G00015 (R05985, EC 2.4.1.143). Catalysed by alpha-1,6-mannosyl-glycoprotein beta-1,2-N-acetylglucosaminyltransferase: 135505690, 135505913, 135557655, 135557825.
3) (GlcNAc)4 (Man)3 (Asn)1 => (GlcNAc)5 (Man)3 (Asn)1. UDP-N-acetyl-D-glucosamine + G00015 <=> UDP + G00019 (R05986, EC 2.4.1.144). Catalysed by beta-1,4-mannosyl-glycoprotein beta-1,4-N-acetylglucosaminyltransferase: mgat3b (135534517), 135555850, 135555851.
4) From the product of step 2: (GlcNAc)4 (Man)3 (Asn)1 => (GlcNAc)5 (Man)3 (Asn)1. UDP-N-acetyl-D-glucosamine + G00015 <=> UDP + G00020 (R05987, EC 2.4.1.145). Catalysed by alpha-1,3-mannosylglycoprotein beta-1,4-N-acetylglucosaminyltransferase A/B: 135526377, 135526480, 135532776, 135533359, 135545874, 135545964, 135547343.
5) (GlcNAc)5 (Man)3 (Asn)1 => (GlcNAc)6 (Man)3 (Asn)1. UDP-N-acetyl-D-glucosamine + G00020 <=> UDP + G00021 (R05991, EC 2.4.1.155). Catalysed by alpha-1,3(6)-mannosylglycoprotein beta-1,6-N-acetyl-glucosaminyltransferase: 135542474, 135543600; mannosyl alpha-1,6-glycoprotein beta-1,6-N-acetyl-glucosaminyltransferase, isozyme B: 135539032, 135555423.
6) (GlcNAc)6 (Man)3 (Asn)1 => (GlcNAc)7 (Man)3 (Asn)1. UDP-N-acetyl-D-glucosamine + G00021 <=> UDP + G00022 (R05992, EC 2.4.1.201). Catalysed by alpha-1,3-mannosylglycoprotein beta-1,4-N-acetylglucosaminyltransferase C: 135508640, mgat4c (135509032), 135525231, 135525234, 135527672.
7) From the product of step 2: (GlcNAc)4 (Man)3 (Asn)1 => Core fucose. GDP-L-fucose + G00015 <=> GDP + Core fucose (R05988, EC 2.4.1.68). Catalysed by glycoprotein 6-alpha-L-fucosyltransferase: 135505812, 135507938, fut8a (135525616).
8) Core fucose => (Gal)2 (GlcNAc)4 (LFuc)1 (Man)3 (Asn)1. 2 UDP-D-galactose + Core fucose <=> 2 UDP + G00017 (R05989, EC 2.4.1.38). Catalysed by beta-1,4-galactosyltransferase 1: 135506839, 135506843, 135507738, 135526438, 135545923; beta-1,4-galactosyltransferase 2: 135514048, 135558701; beta-1,4-galactosyltransferase 3: 135520155, 135522340, b4galt3 (135527836).
9) (Gal)2 (GlcNAc)4 (LFuc)1 (Man)3 (Asn)1 => DS 3. 2 CMP-N-acetylneuraminate + G00017 <=> 2 CMP + DS 3 (R05990, EC 2.4.3.1). Catalysed by beta-galactoside alpha-2,6-sialyltransferase (sialyltransferase 1): st6gal1 (135514608).

N-glycan precursor trimming (module M00073, complete in this genome):
1) (Glc)3 (GlcNAc)2 (Man)9 (Asn)1 => (Glc)2 (GlcNAc)2 (Man)9 (Asn)1. H2O + G00009 <=> beta-D-Glucose + G00171 (R05979, EC 3.2.1.106). Catalysed by mannosyl-oligosaccharide glucosidase: mogs (135506709).
2) (Glc)2 (GlcNAc)2 (Man)9 (Asn)1 => (Glc)1 (GlcNAc)2 (Man)9 (Asn)1. H2O + G00171 <=> D-Glucose + G00010 (R05980, EC 3.2.1.207). Catalysed by mannosyl-oligosaccharide alpha-1,3-glucosidase: 135526613, 135544283.
3) (Glc)1 (GlcNAc)2 (Man)9 (Asn)1 => (GlcNAc)2 (Man)9 (Asn)1. H2O + G00010 <=> D-Glucose + G00011 (R05981, EC 3.2.1.207). Catalysed by mannosyl-oligosaccharide alpha-1,3-glucosidase: 135526613, 135544283.
4) (GlcNAc)2 (Man)9 (Asn)1 => (GlcNAc)2 (Man)8 (Asn)1. H2O + G00011 <=> D-Mannose + G10694 (R06722, EC 3.2.1.209). Catalysed by endoplasmic reticulum Man9GlcNAc2 1,2-alpha-mannosidase: 135514254, man1b1b (135539432), man1b1a (135544668).
5) (GlcNAc)2 (Man)8 (Asn)1 => (GlcNAc)2 (Man)5 (Asn)1. G10694 + 3 H2O <=> G00012 + 3 D-Mannose (R12479, EC 3.2.1.113). Catalysed by mannosyl-oligosaccharide alpha-1,2-mannosidase: 135506002, 135519158, 135520121, 135522378, man1a2 (135547458), 135549709, 135557568.

Further reactions:
- (Glc)3 (GlcNAc)2 (Man)9 (PP-Dol)1 + Protein asparagine => Dolichyl diphosphate + (Glc)3 (GlcNAc)2 (Man)9 (Asn)1. Protein asparagine + G00008 <=> Dolichyl diphosphate + G00009 (R05976, EC 2.4.99.18). Catalysed by dolichyl-diphosphooligosaccharide---protein glycosyltransferase subunit 4: 135506263, ost4 (135558023); dolichyl-diphosphooligosaccharide---protein glycosyltransferase: stt3b (135520996), 135548563, 135550099, 135550668, 135552397; dolichyl-diphosphooligosaccharide---protein glycosyltransferase subunit 1 (ribophorin I): 135542094; dolichyl-diphosphooligosaccharide---protein glycosyltransferase subunit 2 (ribophorin II): 135540243, rpn2 (135542174); dolichyl-diphosphooligosaccharide---protein glycosyltransferase subunit DAD1/OST2: 135556376; dolichyl-diphosphooligosaccharide---protein glycosyltransferase subunit DDOST/WBP1: 135504330, ddost (135528155); oligosaccharyltransferase complex subunit OSTC: ostc (135510757), 135516074; transmembrane protein 258: tmem258 (135508906), 135556755.
- Dolichol => Dolichyl phosphate. CTP + Dolichol <=> CDP + Dolichyl phosphate (R01018, EC 2.7.1.108). Catalysed by dolichol kinase: dolk (135518259).
- GDP-mannose + Dolichyl phosphate => Dolichyl phosphate D-mannose. GDP-mannose + Dolichyl phosphate <=> GDP + Dolichyl phosphate D-mannose (R01009, EC 2.4.1.83). Catalysed by dolichol-phosphate mannosyltransferase: dpm1 (135504424); dolichol phosphate-mannose biosynthesis regulatory protein: dpm2 (135518264), 135544721; dolichol-phosphate mannosyltransferase subunit 3: 135550166.
- (GlcNAc)2 (Man)5 (Asn)1 => (GlcNAc)3 (Man)5 (Asn)1. UDP-N-acetyl-D-glucosamine + G00012 <=> UDP + G00013 (R05983, EC 2.4.1.101). Catalysed by alpha-1,3-mannosyl-glycoprotein beta-1,2-N-acetylglucosaminyltransferase: mgat1a (135520170), 135522327, mgat1b (135551702).
- Dolichyl diphosphate => Dolichyl phosphate. Dolichyl diphosphate + H2O <=> Dolichyl phosphate + Orthophosphate (R01004, EC 3.6.1.43). Catalysed by dolichyldiphosphatase: dolpp1 (135518240), 135544714.
- Polyprenol => Dolichol. Dolichol + NADP+ <=> Polyprenol + NADPH + H+ (R12299, EC 1.3.1.94). Catalysed by 3-oxo-5-alpha-steroid 4-dehydrogenase 3 / polyprenol reductase: srd5a3 (135556304).
- Polyprenol => ditrans,polycis-Polyprenal. Polyprenol + NAD+ <=> ditrans,polycis-Polyprenal + NADH + H+ (R13402, EC 1.1.1.441). Catalysed by polyprenol dehydrogenase [NAD(P)H]: 135519526, dhrsx (135543558).
- ditrans,polycis-Polyprenal => Dolichal. Dolichal + NADP+ <=> ditrans,polycis-Polyprenal + NADPH + H+ (R13444, EC 1.3.1.94). Catalysed by 3-oxo-5-alpha-steroid 4-dehydrogenase 3 / polyprenol reductase: srd5a3.
- Dolichal => Dolichol. Dolichol + NADP+ <=> Dolichal + NADPH + H+ (R13403, EC 1.1.1.441). Catalysed by polyprenol dehydrogenase [NAD(P)H]: 135519526, dhrsx.

Interactions and regulation (reference wiring, genes placed by orthology):
- man1b1b/man1b1a/135514254 [MAN1B] is linked to man1a2 group (man1a2, 135506002 [MAN1A_C], 135519158 [MAN1A_C], 135520121 [MAN1A_C], 135522378 [MAN1A_C], 135549709 [MAN1A_C], 135557568 [MAN1A_C]) (relation type not given).
- man1a2 group is linked to mgat1a/mgat1b/135522327 [MGAT1] (relation type not given).

Other genes on the map:
- 135519014: LOW QUALITY PROTEIN: beta-galactoside alpha-2,6-sialyltransferase 2-like [K00779; EC 2.4.3.1]
- 135542575: beta-galactoside alpha-2,6-sialyltransferase 2-like [K00779; EC 2.4.3.1]
- 135543507: beta-galactoside alpha-2,6-sialyltransferase 2-like [K00779; EC 2.4.3.1]
- 135547334: beta-galactoside alpha-2,6-sialyltransferase 2-like [K00779; EC 2.4.3.1]

Modules complete in this genome:
- N-glycan precursor biosynthesis (M00055)
- N-glycosylation by oligosaccharyltransferase (M00072)
- N-glycan precursor trimming (M00073)
- N-glycan biosynthesis, complex type (M00075)
